# O-Antigen nucleotide sugar biosynthesis - Brachybacterium avium
KEGG pathway brv00541
Organism: Brachybacterium avium (Prokaryotes > Bacteria > Actinomycetota > Brachybacterium)
The steps and any description are KEGG's general ones. This genome's genes are matched to them by orthology.
Only part of this genome's gene assignments is listed here.
Class: Metabolism > Glycan biosynthesis and metabolism

Reactions:
- dTDP-glucose => dTDP-4-oxo-6-deoxy-D-glucose. dTDP-glucose <=> dTDP-4-oxo-6-deoxy-D-glucose + H2O (R06513, EC 4.2.1.46). Catalysed by dTDP-glucose 4,6-dehydratase: rfbB (CFK39_09465).
- UDP-N-acetyl-alpha-D-glucosamine <=> UDP-N-acetyl-D-mannosamine (R00420, EC 5.1.3.14). Catalysed by UDP-N-acetylglucosamine 2-epimerase (non-hydrolysing): CFK39_02830.
- D-Mannose 1-phosphate <=> GDP-mannose. GTP + D-Mannose 1-phosphate <=> Diphosphate + GDP-mannose (R00885, EC 2.7.7.13). Catalysed by mannose-1-phosphate guanylyltransferase: CFK39_03020.
- N-Acetyl-alpha-D-glucosamine 1-phosphate => UDP-N-acetyl-alpha-D-glucosamine. UTP + N-Acetyl-alpha-D-glucosamine 1-phosphate <=> Diphosphate + UDP-N-acetyl-alpha-D-glucosamine (R00416, EC 2.7.7.23). Catalysed by bifunctional UDP-N-acetylglucosamine pyrophosphorylase / glucosamine-1-phosphate N-acetyltransferase: glmU (CFK39_14615).

Modules complete in this genome:
- dTDP-L-Rha biosynthesis, Glc-1P => dTDP-L-Rha (M00793)
- UDP-ManNAcA biosynthesis, UDP-GlcNAc => UDP-ManNAcA (M01014)
